formaldehyde oxidation I in Halopteris paniculata
Subsystem of phaeogem Halopteris paniculata, a genome-scale metabolic model of Halopteris paniculata. It holds 4 reactions and 9 genes.

reaction | equation | compartment | EC | gene rule | PMID
GLU6PDEHYDROG-RXN: D-Glucose-6-phosphate:NADP+ 1-oxoreductase | D-glucopyranose 6-phosphate + NADP+ => 6-phospho D-glucono-1,5-lactone + NADPH + H+ | cytosol | - | (H_paniculata_contig1585_3393_1) or (H_paniculata_contig181_4376_1) or (H_paniculata_contig2840_7751_1) | -
6PGLUCONOLACT-RXN: 6-Phospho-D-glucono-1,5-lactone lactonohydrolase | 6-phospho D-glucono-1,5-lactone + H2O => H+ + D-gluconate 6-phosphate | cytosol | - | (H_paniculata_contig5886_13507_1) or (H_paniculata_contig51404_12454_1) | -
RXN-3341: rxn11040 | D-gluconate 6-phosphate + NAD+ => D-ribulose 5-phosphate + CO2 + NADH | cytosol | - | H_paniculata_contig1585_3392_1 | -
PGLUCISOM-RXN: beta-D-Glucose 6-phosphate ketol-isomerase | α-D-glucose 6-phosphate <=> β-D-fructofuranose 6-phosphate | cytosol | - | (H_paniculata_contig32493_8741_1 and H_paniculata_contig45946_11497_1) or (H_paniculata_contig32493_8741_1) or (H_paniculata_contig45946_11497_1) or (H_paniculata_contig27317_7477_1) | -

Genes: H_paniculata_contig5886_13507_1, H_paniculata_contig51404_12454_1, H_paniculata_contig1585_3393_1, H_paniculata_contig181_4376_1, H_paniculata_contig2840_7751_1, H_paniculata_contig32493_8741_1, H_paniculata_contig45946_11497_1, H_paniculata_contig27317_7477_1, H_paniculata_contig1585_3392_1